Heme synthesis in Aeromonas hydrophila AH10
Subsystem of AGORA2 Aeromonas hydrophila AH10, a genome-scale metabolic model of Aeromonas hydrophila AH10, version 2.01. It holds 9 reactions and 10 genes.

1. Ferrochelatase, Cytosol
   Fe2+ + Protoporphyrin => 2 H+ + Protoheme  (cytosol)
   Genes: Aeromonas_hydrophila_AH10__.RAST.CDS.1905
   MetaNetX MNXR70157

2. Heme O synthase, EC 2.5.1.-
   Farnesyl diphosphate + H2O + Protoheme => Heme O + Diphosphate  (cytosol)
   Genes: Aeromonas_hydrophila_AH10__.RAST.CDS.1386
   MetaNetX MNXR83103

3. glutamate-1-semialdehyde aminotransferase, EC 5.4.3.8
   L-Glutamate 1-semialdehyde <=> 5-Amino-4-oxopentanoate  (cytosol)
   Genes: Aeromonas_hydrophila_AH10__.RAST.CDS.2895 or Aeromonas_hydrophila_AH10__.RAST.CDS.807 or Aeromonas_hydrophila_AH10__.RAST.CDS.2894
   MetaNetX MNXR2422

4. Porphobilinogen Synthase, EC 4.2.1.24
   2 5-Amino-4-oxopentanoate => 2 H2O + H+ + Porphobilinogen  (cytosol)
   Genes: Aeromonas_hydrophila_AH10__.RAST.CDS.4566
   Rhea 24067; KEGG R00036; MetaNetX MNXR103095

5. Hydroxymethylbilane Synthase, EC 2.5.1.61, 4.3.1.8
   H2O + 4 Porphobilinogen => Hydroxymethylbilane + 4 Ammonium  (cytosol)
   Genes: Aeromonas_hydrophila_AH10__.RAST.CDS.4180
   Rhea 13188; KEGG R00084; MetaNetX MNXR100658

6. Uroporphyrinogen-Iii Synthase, EC 4.2.1.75
   Hydroxymethylbilane => H2O + Uroporphyrinogen III  (cytosol)
   Genes: Aeromonas_hydrophila_AH10__.RAST.CDS.4181
   KEGG R03165; MetaNetX MNXR105139

7. Uroporphyrinogen Decarboxylase (Uroporphyrinogen Iii), EC 4.1.1.37
   4 H+ + Uroporphyrinogen III => 4 CO2 + Coproporphyrinogen III  (cytosol)
   Genes: Aeromonas_hydrophila_AH10__.RAST.CDS.3860
   KEGG R03197; MetaNetX MNXR105140

8. Coproporphyrinogen Oxidase (O2 Required), EC 1.3.3.3
   Coproporphyrinogen III + 2 H+ + O2 => 2 CO2 + 2 H2O + Protoporphyrinogen IX  (cytosol)
   Genes: Aeromonas_hydrophila_AH10__.RAST.CDS.4391
   Rhea 18260; KEGG R03220; MetaNetX MNXR96880

9. uroporphyrinogen decarboxylase (uroporphyrinogen I), EC 4.1.1.37
   UroporphyrinogenI + 4 H+ => 4 CO2 + Coproporphyrinogen I  (cytosol)
   Genes: Aeromonas_hydrophila_AH10__.RAST.CDS.3860
   MetaNetX MNXR5289